Pathway: Vitamin B6 metabolism - Oerskovia sp. KBS0722
KEGG pathway oek00750
Organism: Oerskovia sp. KBS0722 (Prokaryotes > Bacteria > Actinomycetota > Oerskovia)
Derived from the reference map by orthology, which does not show that the pathway is active here.
Class: Metabolism > Metabolism of cofactors and vitamins

Reactions
- 2-Oxo-3-hydroxy-4-phosphobutanoate <=> O-Phospho-4-hydroxy-L-threonine. O-Phospho-4-hydroxy-L-threonine + 2-Oxoglutarate <=> 2-Oxo-3-hydroxy-4-phosphobutanoate + L-Glutamate (R05085, EC 2.6.1.52). Catalysed by phosphoserine aminotransferase: FFI11_019275.
- Pyridoxine phosphate => Pyridoxal phosphate. Pyridoxine phosphate + Oxygen <=> Hydrogen peroxide + Pyridoxal phosphate (R00278, EC 1.4.3.5). Catalysed by pyridoxamine 5'-phosphate oxidase: pdxH (FFI11_015980).
- D-Ribose 5-phosphate + D-Glyceraldehyde 3-phosphate + L-Glutamine => Pyridoxal phosphate. D-Ribose 5-phosphate + D-Glyceraldehyde 3-phosphate + L-Glutamine <=> Pyridoxal phosphate + L-Glutamate + 3 H2O + Orthophosphate (R10089, EC 4.3.3.6). Catalysed by pyridoxal 5'-phosphate synthase pdxS subunit: pdxS (FFI11_014065); pyridoxal 5'-phosphate synthase pdxT subunit: pdxT (FFI11_014055).
- O-Phospho-4-hydroxy-L-threonine => 4-Hydroxy-L-threonine. O-Phospho-4-hydroxy-L-threonine + H2O <=> 4-Hydroxy-L-threonine + Orthophosphate (R05086, EC 4.2.3.1). Catalysed by threonine synthase: FFI11_017700.
- Pyridoxal => Pyridoxal phosphate. ATP + Pyridoxal <=> ADP + Pyridoxal phosphate (R00174, EC 2.7.1.35). Catalysed by pyridoxine kinase: thiD (FFI11_003005).
- Pyridoxine <=> Pyridoxal. Pyridoxine + Oxygen <=> Pyridoxal + Hydrogen peroxide (R01711, EC 1.4.3.5). Catalysed by pyridoxamine 5'-phosphate oxidase: pdxH.
- Pyridoxine => Pyridoxine phosphate. ATP + Pyridoxine <=> ADP + Pyridoxine phosphate (R01909, EC 2.7.1.35). Catalysed by pyridoxine kinase: thiD.
- Pyridoxamine phosphate => Pyridoxal phosphate. Pyridoxamine phosphate + H2O + Oxygen <=> Pyridoxal phosphate + Ammonia + Hydrogen peroxide (R00277, EC 1.4.3.5). Catalysed by pyridoxamine 5'-phosphate oxidase: pdxH.
- Pyridoxamine <=> Pyridoxal. Pyridoxamine + H2O + Oxygen <=> Pyridoxal + Ammonia + Hydrogen peroxide (R01710, EC 1.4.3.5). Catalysed by pyridoxamine 5'-phosphate oxidase: pdxH.
- Pyridoxamine => Pyridoxamine phosphate. ATP + Pyridoxamine <=> ADP + Pyridoxamine phosphate (R02493, EC 2.7.1.35). Catalysed by pyridoxine kinase: thiD.

Modules complete in this genome
- Pyridoxal phosphate biosynthesis, R5P + glyceraldehyde-3P + glutamine => pyridoxal-P (M00916)
